A KEGG organism pathway
Organism: Photorhabdus asymbiotica (Prokaryotes > Bacteria > Enterobacteria > Photorhabdus)
The steps and any description are KEGG's general ones. This genome's genes are matched to them by orthology.

Reaction sequence 1
(1) 5-Phospho-alpha-D-ribose 1-diphosphate + L-Glutamine => 5-Phosphoribosylamine. 5-Phosphoribosylamine + Diphosphate + L-Glutamate <=> L-Glutamine + 5-Phospho-alpha-D-ribose 1-diphosphate + H2O (R01072, EC 2.4.2.14). Catalysed by amidophosphoribosyltransferase: purF (PAU_01457).
(2) 5-Phosphoribosylamine => 5'-Phosphoribosylglycinamide. ATP + 5-Phosphoribosylamine + Glycine <=> ADP + Orthophosphate + 5'-Phosphoribosylglycinamide (R04144, EC 6.3.4.13). Catalysed by phosphoribosylamine---glycine ligase: purD (PAU_00405).
(3) 5'-Phosphoribosylglycinamide => 5'-Phosphoribosyl-N-formylglycinamide. 10-Formyltetrahydrofolate + 5'-Phosphoribosylglycinamide <=> Tetrahydrofolate + 5'-Phosphoribosyl-N-formylglycinamide (R04325, EC 2.1.2.2). Catalysed by phosphoribosylglycinamide formyltransferase 1: purN (PAU_04329), purN (PAU_01779).
(4) 5'-Phosphoribosyl-N-formylglycinamide => 2-(Formamido)-N1-(5'-phosphoribosyl)acetamidine. ATP + 5'-Phosphoribosyl-N-formylglycinamide + L-Glutamine + H2O <=> ADP + Orthophosphate + 2-(Formamido)-N1-(5'-phosphoribosyl)acetamidine + L-Glutamate (R04463, EC 6.3.5.3). Catalysed by phosphoribosylformylglycinamidine synthase: purL (PAU_01324).
(5) 2-(Formamido)-N1-(5'-phosphoribosyl)acetamidine => Aminoimidazole ribotide. ATP + 2-(Formamido)-N1-(5'-phosphoribosyl)acetamidine <=> ADP + Orthophosphate + Aminoimidazole ribotide (R04208, EC 6.3.3.1). Catalysed by phosphoribosylformylglycinamidine cyclo-ligase: purM (PAU_01780).
(6) Aminoimidazole ribotide => 5-Carboxyamino-1-(5-phospho-D-ribosyl)imidazole. ATP + Aminoimidazole ribotide + HCO3- <=> ADP + Orthophosphate + 5-Carboxyamino-1-(5-phospho-D-ribosyl)imidazole (R07404, EC 6.3.4.18). Catalysed by 5-(carboxyamino)imidazole ribonucleotide synthase: purK (PAU_00996).
(7) 5-Carboxyamino-1-(5-phospho-D-ribosyl)imidazole <=> 1-(5-Phospho-D-ribosyl)-5-amino-4-imidazolecarboxylate (R07405, EC 5.4.99.18). Catalysed by 5-(carboxyamino)imidazole ribonucleotide mutase: purE (PAU_00997).
(8) 1-(5-Phospho-D-ribosyl)-5-amino-4-imidazolecarboxylate <=> 1-(5'-Phosphoribosyl)-5-amino-4-(N-succinocarboxamide)-imidazole. ATP + 1-(5-Phospho-D-ribosyl)-5-amino-4-imidazolecarboxylate + L-Aspartate <=> ADP + Orthophosphate + 1-(5'-Phosphoribosyl)-5-amino-4-(N-succinocarboxamide)-imidazole (R04591, EC 6.3.2.6). Catalysed by phosphoribosylaminoimidazole-succinocarboxamide synthase: purC (PAU_01798).
(9) 1-(5'-Phosphoribosyl)-5-amino-4-(N-succinocarboxamide)-imidazole <=> 1-(5'-Phosphoribosyl)-5-amino-4-imidazolecarboxamide. 1-(5'-Phosphoribosyl)-5-amino-4-(N-succinocarboxamide)-imidazole <=> Fumarate + 1-(5'-Phosphoribosyl)-5-amino-4-imidazolecarboxamide (R04559, EC 4.3.2.2). Catalysed by adenylosuccinate lyase: purB (PAU_01735).
(10) 1-(5'-Phosphoribosyl)-5-amino-4-imidazolecarboxamide => 1-(5'-Phosphoribosyl)-5-formamido-4-imidazolecarboxamide. 10-Formyltetrahydrofolate + 1-(5'-Phosphoribosyl)-5-amino-4-imidazolecarboxamide <=> Tetrahydrofolate + 1-(5'-Phosphoribosyl)-5-formamido-4-imidazolecarboxamide (R04560, EC 2.1.2.3). Catalysed by phosphoribosylaminoimidazolecarboxamide formyltransferase / IMP cyclohydrolase: purH (PAU_00406).
(11) 1-(5'-Phosphoribosyl)-5-formamido-4-imidazolecarboxamide <=> IMP. IMP + H2O <=> 1-(5'-Phosphoribosyl)-5-formamido-4-imidazolecarboxamide (R01127, EC 3.5.4.10). Catalysed by phosphoribosylaminoimidazolecarboxamide formyltransferase / IMP cyclohydrolase: purH.

Reaction sequence 2
(1) IMP => Xanthosine 5'-phosphate. IMP + NAD+ + H2O <=> Xanthosine 5'-phosphate + NADH + H+ (R01130, EC 1.1.1.205). Catalysed by IMP dehydrogenase: guaB (PAU_01826).
(2) Xanthosine 5'-phosphate => GMP. ATP + Xanthosine 5'-phosphate + Ammonia <=> AMP + Diphosphate + GMP (R01230, EC 6.3.5.2). Catalysed by GMP synthase (glutamine-hydrolysing): guaA (PAU_01827). Alternatively: ATP + Xanthosine 5'-phosphate + L-Glutamine + H2O <=> AMP + Diphosphate + GMP + L-Glutamate (R01231, EC 6.3.5.2). Catalysed by GMP synthase (glutamine-hydrolysing): guaA.
(3) GMP <=> GDP. ATP + GMP <=> ADP + GDP (R00332, EC 2.7.4.8). Catalysed by guanylate kinase: gmk (PAU_00211).
(4) GDP <=> GTP. ATP + GDP <=> ADP + GTP (R00330, EC 2.7.4.6). Catalysed by nucleoside-diphosphate kinase: ndk (PAU_01382).

Reaction sequence 3
(1) IMP => N6-(1,2-Dicarboxyethyl)-AMP. GTP + IMP + L-Aspartate <=> GDP + Orthophosphate + N6-(1,2-Dicarboxyethyl)-AMP (R01135, EC 6.3.4.4). Catalysed by adenylosuccinate synthase: purA2 (PAU_04076), purA1 (PAU_00736).
(2) N6-(1,2-Dicarboxyethyl)-AMP => AMP. N6-(1,2-Dicarboxyethyl)-AMP <=> Fumarate + AMP (R01083, EC 4.3.2.2). Catalysed by adenylosuccinate lyase: purB.
(3) AMP <=> ADP. ATP + AMP <=> 2 ADP (R00127, EC 2.7.4.3). Catalysed by adenylate kinase: PAU_03383.
(4) ADP <=> ATP. ATP + NDP <=> ADP + Nucleoside triphosphate (R00331, EC 2.7.4.6). Catalysed by nucleoside-diphosphate kinase: ndk.

Reaction sequence 4
(1) ADP => dADP. dADP + Thioredoxin disulfide + H2O <=> Thioredoxin + ADP (R02017, EC 1.17.4.1). Catalysed by ribonucleoside-diphosphate reductase alpha chain: nrdE (PAU_03174), nrdA (PAU_01556); ribonucleoside-diphosphate reductase beta chain: nrdF (PAU_03175), nrdB (PAU_01555).
(2) dADP <=> dATP. ATP + dADP <=> ADP + dATP (R01137, EC 2.7.4.6). Catalysed by nucleoside-diphosphate kinase: ndk.
(3) New starting compound: GDP => dGDP. dGDP + Thioredoxin disulfide + H2O <=> GDP + Thioredoxin (R02019, EC 1.17.4.1). Catalysed by ribonucleoside-diphosphate reductase alpha chain: nrdE, nrdA; ribonucleoside-diphosphate reductase beta chain: nrdF, nrdB.
(4) dGDP <=> dGTP. ATP + dGDP <=> ADP + dGTP (R01857, EC 2.7.4.6). Catalysed by nucleoside-diphosphate kinase: ndk.
(5) New starting compound: CDP => dCDP. dCDP + Thioredoxin disulfide + H2O <=> Thioredoxin + CDP (R02024, EC 1.17.4.1). Catalysed by ribonucleoside-diphosphate reductase alpha chain: nrdE, nrdA; ribonucleoside-diphosphate reductase beta chain: nrdF, nrdB.
(6) dCDP => dCTP. ATP + dCDP <=> ADP + dCTP (R02326, EC 2.7.4.6). Catalysed by nucleoside-diphosphate kinase: ndk.
(7) New starting compound: UDP => dUDP. dUDP + Thioredoxin disulfide + H2O <=> Thioredoxin + UDP (R02018, EC 1.17.4.1). Catalysed by ribonucleoside-diphosphate reductase alpha chain: nrdE, nrdA; ribonucleoside-diphosphate reductase beta chain: nrdF, nrdB.
(8) dUDP => dUTP. ATP + dUDP <=> ADP + dUTP (R02331, EC 2.7.4.6). Catalysed by nucleoside-diphosphate kinase: ndk.

Reaction sequence 5 (genes listed for only part of it)
(1) AMP => IMP. Reaction R00181. No gene is listed for this step.
(2) IMP => Inosine. IMP + H2O <=> Inosine + Orthophosphate (R01126, EC 3.1.3.5). Catalysed by 5'-nucleotidase: PAU_03505; 5'/3'-nucleotidase: surE (PAU_00689), PAU_02395; 5'-nucleotidase / UDP-sugar diphosphatase: ushA (PAU_00979).
(3) From the substrate of step 1: AMP => Adenosine. AMP + H2O <=> Adenosine + Orthophosphate (R00183, EC 3.1.3.5). Catalysed by 5'-nucleotidase: PAU_03505; 5'/3'-nucleotidase: surE, PAU_02395; 5'-nucleotidase / UDP-sugar diphosphatase: ushA.
(4) Adenosine => Inosine. Adenosine + H2O <=> Inosine + Ammonia (R01560, EC 3.5.4.4). Catalysed by adenosine deaminase: add (PAU_02155), PAU_01771; purine-nucleoside/S-methyl-5'-thioadenosine phosphorylase / adenosine deaminase: PAU_03191.
(5) Inosine <=> Hypoxanthine. Inosine + Orthophosphate <=> Hypoxanthine + alpha-D-Ribose 1-phosphate (R01863, EC 2.4.2.1). Catalysed by purine-nucleoside phosphorylase: deoD (PAU_00516); purine-nucleoside/S-methyl-5'-thioadenosine phosphorylase / adenosine deaminase: PAU_03191.
(6) Hypoxanthine => Xanthine. Reaction R01768 or R01769. No gene is listed for this step.
(7) Xanthine => Urate. Reaction R02103 or R02107. No gene is listed for this step.

Reaction sequence 6 (genes listed for only part of it)
(1) GMP => Guanosine. GMP + H2O <=> Guanosine + Orthophosphate (R01227, EC 3.1.3.5). Catalysed by 5'-nucleotidase: PAU_03505; 5'/3'-nucleotidase: surE, PAU_02395; 5'-nucleotidase / UDP-sugar diphosphatase: ushA.
(2) Guanosine <=> Guanine. Guanosine + Orthophosphate <=> Guanine + alpha-D-Ribose 1-phosphate (R02147, EC 2.4.2.1). Catalysed by purine-nucleoside phosphorylase: deoD; purine-nucleoside/S-methyl-5'-thioadenosine phosphorylase / adenosine deaminase: PAU_03191.
(3) Guanine => Xanthine. Reaction R01676. No gene is listed for this step.
(4) Xanthine => Urate. Reaction R02103 or R02107. No gene is listed for this step.

Further reactions
  D-Ribose 5-phosphate => 5-Phospho-alpha-D-ribose 1-diphosphate. ATP + D-Ribose 5-phosphate <=> AMP + 5-Phospho-alpha-D-ribose 1-diphosphate (R01049, EC 2.7.6.1). Catalysed by ribose-phosphate pyrophosphokinase: prs (PAU_02529).
  1-(5'-Phosphoribosyl)-5-amino-4-imidazolecarboxamide <=> 5-Amino-4-imidazolecarboxyamide. 1-(5'-Phosphoribosyl)-5-amino-4-imidazolecarboxamide + Diphosphate <=> 5-Amino-4-imidazolecarboxyamide + 5-Phospho-alpha-D-ribose 1-diphosphate (R04378, EC 2.4.2.7). Catalysed by adenine phosphoribosyltransferase: PAU_03389.
  AMP => Adenine. AMP + H2O <=> Adenine + D-Ribose 5-phosphate (R00182, EC 3.2.2.4). Catalysed by pyrimidine/purine-5'-nucleotide nucleosidase: PAU_00611.
  Hypoxanthine => IMP. IMP + Diphosphate <=> Hypoxanthine + 5-Phospho-alpha-D-ribose 1-diphosphate (R01132, EC 2.4.2.8). Catalysed by hypoxanthine phosphoribosyltransferase: hpt (PAU_00798).
  Adenine <=> Deoxyadenosine. Deoxyadenosine + Orthophosphate <=> Adenine + 2-Deoxy-D-ribose 1-phosphate (R02557, EC 2.4.2.1). Catalysed by purine-nucleoside phosphorylase: deoD.
  dAMP <=> dADP. ATP + dAMP <=> ADP + dADP (R01547, EC 2.7.4.3). Catalysed by adenylate kinase: PAU_03383.
  dAMP <=> Deoxyadenosine. dAMP + H2O <=> Deoxyadenosine + Orthophosphate (R02088, EC 3.1.3.5, 3.1.3.89). Catalysed by 5'-nucleotidase: PAU_03505; 5'/3'-nucleotidase: surE, PAU_02395; 5'-deoxynucleotidase: yfbR (PAU_01516); 5'-nucleotidase / UDP-sugar diphosphatase: ushA.
  Deoxyadenosine => Deoxyinosine. Deoxyadenosine + H2O <=> Deoxyinosine + Ammonia (R02556, EC 3.5.4.4). Catalysed by adenosine deaminase: add, PAU_01771.
  Deoxyinosine <=> Hypoxanthine. Deoxyinosine + Orthophosphate <=> Hypoxanthine + 2-Deoxy-D-ribose 1-phosphate (R02748, EC 2.4.2.1). Catalysed by purine-nucleoside phosphorylase: deoD.
  AMP <=> Adenine. AMP + Diphosphate <=> Adenine + 5-Phospho-alpha-D-ribose 1-diphosphate (R00190, EC 2.4.2.7). Catalysed by adenine phosphoribosyltransferase: PAU_03389.
  Inosine <=> IMP. ATP + Inosine <=> ADP + IMP (R01131, EC 2.7.1.73). Catalysed by inosine kinase: PAU_03380.
  Inosine => Hypoxanthine. Inosine + H2O <=> Hypoxanthine + D-Ribose (R01770, EC 3.2.2.2). Catalysed by inosine/uridine nucleosidase: iunH (PAU_00466).
  Adenosine <=> Adenine. Adenosine + Orthophosphate <=> Adenine + alpha-D-Ribose 1-phosphate (R01561, EC 2.4.2.1). Catalysed by purine-nucleoside phosphorylase: deoD; purine-nucleoside/S-methyl-5'-thioadenosine phosphorylase / adenosine deaminase: PAU_03191.
  Xanthine => Xanthosine 5'-phosphate. Xanthosine 5'-phosphate + Diphosphate <=> Xanthine + 5-Phospho-alpha-D-ribose 1-diphosphate (R02142, EC 2.4.2.22, 2.4.2.8). Catalysed by hypoxanthine phosphoribosyltransferase: hpt; xanthine phosphoribosyltransferase: PAU_03220.
  Xanthosine 5'-phosphate => Xanthosine. Xanthosine 5'-phosphate + H2O <=> Xanthosine + Orthophosphate (R02719, EC 3.1.3.5). Catalysed by 5'-nucleotidase: PAU_03505; 5'/3'-nucleotidase: surE, PAU_02395; 5'-nucleotidase / UDP-sugar diphosphatase: ushA.
  Xanthosine <=> Xanthine. Xanthosine + Orthophosphate <=> Xanthine + alpha-D-Ribose 1-phosphate (R02297, EC 2.4.2.1). Catalysed by purine-nucleoside phosphorylase: deoD.
  Urea => HCO3- + Ammonia. Urea + 2 H2O <=> HCO3- + 2 Ammonia (R13420, EC 3.5.1.5). Catalysed by urease subunit alpha: ureC (PAU_02379); urease subunit beta: ureB (PAU_02380); urease subunit gamma: ureA (PAU_02381).
  P1,P4-Bis(5'-adenosyl)tetraphosphate => ADP. P1,P4-Bis(5'-adenosyl)tetraphosphate + H2O <=> 2 ADP (R00125, EC 3.6.1.41). Catalysed by bis(5'-nucleosyl)-tetraphosphatase (symmetrical): apaH (PAU_00565).
  ATP => AMP. ATP + H2O <=> AMP + Diphosphate (R00087, EC 3.6.1.9). Catalysed by nucleoside triphosphate diphosphatase: mazG (PAU_00832).
  ATP => 3',5'-Cyclic AMP. ATP <=> 3',5'-Cyclic AMP + Diphosphate (R00089, EC 4.6.1.1). Catalysed by adenylate cyclase, class 1: cyaA (PAU_04124).
  3',5'-Cyclic AMP => AMP. 3',5'-Cyclic AMP + H2O <=> AMP (R00191, EC 3.1.4.53). Catalysed by 3',5'-cyclic-AMP phosphodiesterase: icc (PAU_03529).
  ATP => dATP. ATP + Formate <=> dATP + CO2 + H2O (R11634, EC 1.1.98.6). Catalysed by ribonucleoside-triphosphate reductase (formate): nrdD (PAU_04002).
  GMP <=> Guanosine. ATP + Guanosine <=> ADP + GMP (R01228, EC 2.7.1.73). Catalysed by inosine kinase: PAU_03380.
  Guanine => GMP. GMP + Diphosphate <=> Guanine + 5-Phospho-alpha-D-ribose 1-diphosphate (R01229, EC 2.4.2.22, 2.4.2.8). Catalysed by hypoxanthine phosphoribosyltransferase: hpt; xanthine phosphoribosyltransferase: PAU_03220.
  dGTP => dGMP. dGTP + H2O <=> dGMP + Diphosphate (R01855, EC 3.6.1.-). Catalysed by XTP/dITP diphosphohydrolase: PAU_03283.
  dGMP <=> Deoxyguanosine. dGMP + H2O <=> Deoxyguanosine + Orthophosphate (R01968, EC 3.1.3.5, 3.1.3.89). Catalysed by 5'-nucleotidase: PAU_03505; 5'/3'-nucleotidase: surE, PAU_02395; 5'-deoxynucleotidase: yfbR; 5'-nucleotidase / UDP-sugar diphosphatase: ushA.
  dGMP <=> dGDP. ATP + dGMP <=> ADP + dGDP (R02090, EC 2.7.4.8). Catalysed by guanylate kinase: gmk.
  N6-Succino-2-amino-2'-deoxyadenylate => dZMP. N6-Succino-2-amino-2'-deoxyadenylate <=> dZMP + Fumarate (R12851, EC 4.3.2.2). Catalysed by adenylosuccinate lyase: purB.
  dZMP => dZDP. dZMP + ATP <=> dZDP + ADP (R12852, EC 2.7.4.8). Catalysed by guanylate kinase: gmk.
  dZDP => dZTP. dZDP + ATP <=> dZTP + ADP (R12853, EC 2.7.4.6). Catalysed by nucleoside-diphosphate kinase: ndk.
  Deoxyguanosine <=> Guanine. Deoxyguanosine + Orthophosphate <=> Guanine + 2-Deoxy-D-ribose 1-phosphate (R01969, EC 2.4.2.1). Catalysed by purine-nucleoside phosphorylase: deoD.
  dGTP => Deoxyguanosine. dGTP + H2O <=> Deoxyguanosine + Triphosphate (R01856, EC 3.1.5.1). Catalysed by dGTPase: dgt (PAU_00828).
  GTP => GMP. GTP + H2O <=> GMP + Diphosphate (R00426, EC 3.6.1.9). Catalysed by nucleoside triphosphate diphosphatase: mazG.
  GTP => Guanosine 3'-diphosphate 5'-triphosphate. ATP + GTP <=> AMP + Guanosine 3'-diphosphate 5'-triphosphate (R00429, EC 2.7.6.5). Catalysed by GTP pyrophosphokinase: relA (PAU_00831); GTP diphosphokinase / guanosine-3',5'-bis(diphosphate) 3'-diphosphatase: spoT (PAU_00209).
  Guanosine 3'-diphosphate 5'-triphosphate <=> Guanosine 3',5'-bis(diphosphate). Guanosine 3'-diphosphate 5'-triphosphate + H2O <=> Guanosine 3',5'-bis(diphosphate) + Orthophosphate (R03409, EC 3.6.1.11, 3.6.1.40). Catalysed by exopolyphosphatase / guanosine-5'-triphosphate,3'-diphosphate pyrophosphatase: gppA (PAU_04146), ppx (PAU_01776).
  Guanosine 3',5'-bis(diphosphate) <=> GDP. Guanosine 3',5'-bis(diphosphate) + H2O <=> GDP + Diphosphate (R00336, EC 3.1.7.2). Catalysed by GTP diphosphokinase / guanosine-3',5'-bis(diphosphate) 3'-diphosphatase: spoT.
  GTP => 3',5'-Cyclic GMP. GTP <=> 3',5'-Cyclic GMP + Diphosphate (R00434, EC 4.6.1.1). Catalysed by adenylate cyclase, class 1: cyaA.
  GTP => dGTP. GTP + Formate <=> dGTP + CO2 + H2O (R11633, EC 1.1.98.6). Catalysed by ribonucleoside-triphosphate reductase (formate): nrdD.
  ITP => IDP. ITP + H2O <=> IDP + Orthophosphate (R00719, EC 3.6.1.73). Catalysed by inosine/xanthosine triphosphatase: yjjX (PAU_00528).
  IDP <=> ITP. ATP + IDP <=> ADP + ITP (R00722, EC 2.7.4.6). Catalysed by nucleoside-diphosphate kinase: ndk.
  ITP => IMP. ITP + H2O <=> IMP + Diphosphate (R00720, EC 3.6.1.66). Catalysed by XTP/dITP diphosphohydrolase: PAU_03283; nucleoside triphosphate diphosphatase: mazG.
  ADP-ribose => D-Ribose 5-phosphate. ADP-ribose + H2O <=> AMP + D-Ribose 5-phosphate (R01054, EC 3.6.1.13, 3.6.1.-). Catalysed by ADP-ribose diphosphatase: nudF (PAU_03530); ADP compounds hydrolase: nudE (PAU_00078).
  alpha-D-Ribose 1-phosphate <=> D-Ribose 5-phosphate (R01057, EC 5.4.2.2, 5.4.2.7). Catalysed by phosphoglucomutase: pgm (PAU_02994); phosphopentomutase: deoB (PAU_00515).
  XTP => Xanthosine 5'-phosphate. XTP + H2O <=> Xanthosine 5'-phosphate + Diphosphate (R02720, EC 3.6.1.66). Catalysed by XTP/dITP diphosphohydrolase: PAU_03283.
  dIDP <=> dITP. ATP + dIDP <=> ADP + dITP (R03530, EC 2.7.4.6). Catalysed by nucleoside-diphosphate kinase: ndk.
  dITP => 2'-Deoxyinosine 5'-phosphate. dITP + H2O <=> 2'-Deoxyinosine 5'-phosphate + Diphosphate (R03531, EC 3.6.1.66). Catalysed by XTP/dITP diphosphohydrolase: PAU_03283.
  2',3'-Cyclic AMP => 3'-AMP. 2',3'-Cyclic AMP + H2O <=> 3'-AMP (R03537, EC 3.1.4.16). Catalysed by 2',3'-cyclic-nucleotide 2'-phosphodiesterase / 3'-nucleotidase: cpdB (PAU_03507).
  3'-AMP => Adenosine. 3'-AMP + H2O <=> Adenosine + Orthophosphate (R01562, EC 3.1.3.6). Catalysed by 2',3'-cyclic-nucleotide 2'-phosphodiesterase / 3'-nucleotidase: cpdB; 5'/3'-nucleotidase: surE, PAU_02395.
  2',3'-Cyclic GMP => Guanosine 3'-phosphate. 2',3'-Cyclic GMP + H2O <=> Guanosine 3'-phosphate (R05135, EC 3.1.4.16). Catalysed by 2',3'-cyclic-nucleotide 2'-phosphodiesterase / 3'-nucleotidase: cpdB.
  Guanosine 3'-phosphate => Guanosine. Guanosine 3'-phosphate + H2O <=> Guanosine + Orthophosphate (R02148, EC 3.1.3.6). Catalysed by 2',3'-cyclic-nucleotide 2'-phosphodiesterase / 3'-nucleotidase: cpdB; 5'/3'-nucleotidase: surE, PAU_02395.
  Sulfate => Adenylyl sulfate. ATP + Sulfate <=> Diphosphate + Adenylyl sulfate (R00529, EC 2.7.7.4). Catalysed by sulfate adenylyltransferase subunit 1: cysN (PAU_00683); sulfate adenylyltransferase subunit 2: cysD (PAU_00682).
  Adenylyl sulfate => 3'-Phosphoadenylyl sulfate. ATP + Adenylyl sulfate <=> ADP + 3'-Phosphoadenylyl sulfate (R00509, EC 2.7.1.25). Catalysed by adenylylsulfate kinase: cysC (PAU_00684).

This pathway is Purine metabolism - Photorhabdus asymbiotica.
KEGG pathway pay00230
Class: Metabolism > Nucleotide metabolism

Modules complete in this genome
  De novo purine biosynthesis, PRPP + glutamine => IMP (M00048)
  Adenine ribonucleotide biosynthesis, IMP => ADP,ATP (M00049)
  Guanine ribonucleotide biosynthesis, IMP => GDP,GTP (M00050)
  Deoxyribonucleotide biosynthesis, ADP/GDP/CDP/UDP => dATP/dGTP/dCTP/dUTP (M00053)
  PRPP biosynthesis, ribose-5P => PRPP (M00005)
